MXD1: predicted functional interactions
Reactome functional interaction network. Organism: Homo sapiens.

MXD1 has a predicted functional interaction (classifier score) with ARID4A (0.95), BRMS1 (0.97), BRMS1L (0.97), E2F6 (0.91), HBP1 (0.93), HES6 (0.89), KDM5A (0.89), KLF16 (0.92), MBD2 (0.89), MBD3 (0.89), MBD3L1 (0.89), MED31 (0.92), MGA (0.93), MLX (0.91), MNT (0.97), MSC (0.89), MXD3 (0.93), MXD4 (0.99), MXI1 (0.95), PCGF6 (0.91), RNF2 (0.92), RYBP (0.91), SAP130 (0.95), SAP30L (0.97), SNAI3 (0.89), SUDS3 (0.97), TGIF1 (0.90).